# Cellular respiration > tricarboxylic acid cycle > 2-oxoglutarate dehydrogenase complex

Organism: Cucumis sativus L.
Source: MapMan bin assignment (PLAZA 5.0)

Cellular respiration > tricarboxylic acid cycle > 2-oxoglutarate dehydrogenase complex > component E1 (2):
CsaV3_5G007980, CsaV3_5G026370

Cellular respiration > tricarboxylic acid cycle > 2-oxoglutarate dehydrogenase complex > component E2 (1):
- CsaV3_7G021930

Cellular respiration > tricarboxylic acid cycle > 2-oxoglutarate dehydrogenase complex > dihydrolipoamide dehydrogenase component E3 (2):
CsaV3_3G015360 CsaV3_6G000070

Identifier: 2.3.4
Parent bin: Cellular respiration > tricarboxylic acid cycle
Child terms with annotated genes: Cellular respiration > tricarboxylic acid cycle > 2-oxoglutarate dehydrogenase complex > component E1 (2); Cellular respiration > tricarboxylic acid cycle > 2-oxoglutarate dehydrogenase complex > component E2 (1); Cellular respiration > tricarboxylic acid cycle > 2-oxoglutarate dehydrogenase complex > dihydrolipoamide dehydrogenase component E3 (2)
